One subsystem of Lactobacillus otakiensis DSM 19908 = JCM 15040 (Tjmoutinho/Lactobacillus), a genome-scale metabolic model of Lentilactobacillus otakiensis DSM 19908 = JCM 15040: 4 reactions and 2 genes.
The model file names no subsystems; reactions are grouped by the subsystem or pathway that their identifiers have in BiGG, VMH, KEGG or MetaCyc, so a group may be only a fragment of its pathway.

1. rxn04779, EC 3.5.4.-
   H2O + H+ + Cyromazine <=> NH3 + N-Cyclopropylammeline  (cytosol)
   Genes: 1423780_._4_._peg_._1787

2. rxn04780, EC 3.5.4.-
   H2O + H+ + N-Cyclopropylammeline <=> NH3 + N-Cyclopropylammelide  (cytosol)
   Genes: 1423780_._4_._peg_._1787

3. rxn04781, EC 3.5.4.-
   H2O + H+ + N-Cyclopropylammelide <=> Cyanuric acid + Cyclopropylamine  (cytosol)
   Genes: 1423780_._4_._peg_._1787

4. biuret amidohydrolase, EC 3.5.1.84
   H2O + Biuret <=> NH3 + Allophanate  (cytosol)
   Genes: 1423780_._4_._peg_._1773

Subsystem: Atrazine degradation